One subsystem of EMBL GEMs Pseudonocardia acaciae DSM 45401, a genome-scale metabolic model of Pseudonocardia acaciae DSM 45401: 8 reactions and 8 genes.
The model file names no subsystems; reactions are grouped by the subsystem or pathway that their identifiers have in BiGG, VMH, KEGG or MetaCyc, so a group may be only a fragment of its pathway.

- Mycothiol (reduced) + Bimane → 2 H+ + Bimane conjugated mycothiol (mtb) in the cytosol. BMNMSHS, no gene assigned.
- ATP + L-Cysteine + 1D-myo-inositol 2-deoxy-D-glucopyranoside → AMP + 2 H+ + Diphosphate + Cys-1D-myo-inositol 2-deoxy-D-glucopyranoside in the cytosol. Cys-1D-myo-inositol 2-deoxy-D-glucopyranoside synthase, encoded by WP_028927084.1.
- NADP+ + 2 Mycothiol (reduced) ⇌ H+ + NADPH + Mycothiol (oxidized - dimer) in the cytosol. MYCTR, encoded by WP_028924938.1.
- Oxidized glutathione + 2 Mycothiol (reduced) ⇌ 2 Reduced glutathione + Mycothiol (oxidized - dimer) in the cytosol. MYCTR2, encoded by WP_028924938.1.
- Hydrogen peroxide + Methanol → Formaldehyde + 2 H2O in the cytosol. Peroxidase (multiple substrates) (EC 1.11.1.7), encoded by WP_028921024.1.
- Formaldehyde + H2O + NAD+ → Formate + 2 H+ + NADH in the cytosol. Aldehyde dehydrogenase  formaldehyde  NAD (EC 1.2.1.46), encoded by WP_028921523.1 or WP_028922652.1 or WP_028924335.1 or WP_028925509.1.
- ATP + CoA + Formate → AMP + Formyl-CoA + Diphosphate in the cytosol. FORMCOAL, no gene assigned.
- Formyl-CoA + H2O → CoA + Formate + H+ in the cytosol. Formyl coa hydrolase (EC 3.1.2.10), encoded by WP_084211430.1.

Genes: WP_028921523.1, WP_028922652.1, WP_028924335.1, WP_028925509.1, WP_028927084.1, WP_084211430.1, WP_028924938.1, WP_028921024.1

Subsystem: Redox Metabolism